Burkholderia multivorans FDAARGOS_548

Carbohydrate-active enzymes of this genome, by CAZy family (locus or protein name [GenBank protein]).
Taxonomy ID: 87883
Lineage: cellular organisms; Bacteria; Pseudomonadati; Pseudomonadota; Betaproteobacteria; Burkholderiales; Burkholderiaceae; Burkholderia; Burkholderia cepacia complex
Glycoside Hydrolases (GH) in 38 proteins; GlycosylTransferases (GT) in 65 proteins; Carbohydrate Esterases (CE) in 5 proteins; Carbohydrate-Binding Modules (CBM) in 9 proteins

GH2
  EGY19_27290 [AYZ01907.1]
GH3
  EGY19_27200 [AYZ01027.1]
  EGY19_04335 [AYY96755.1]
GH8
  EGY19_05760 [AYY97000.1]
GH13
  EGY19_17435 (TreS) [AYY99244.1]
  EGY19_17460 (TreY) [AYY99247.1]
GH15
  EGY19_20250 [AYY99867.1]
  EGY19_17360 [AYY99230.1]
GH23
  EGY19_20950 [AYY99924.1]
  EGY19_14725 [AYY98578.1]
  EGY19_03325 [AYY96579.1]
GH23+CBM50+CBM50
  EGY19_05080 [AYY96883.1]
GH28
  EGY19_19305 [AYY99566.1]
  EGY19_22610 [AYZ00204.1]
GH37
  EGY19_30765 (TreA) [AYZ01640.1]
GH42
  EGY19_22730 [AYZ00227.1]
GH73
  EGY19_14635 (FlgJ) [AYY98563.1]
GH77
  EGY19_17455 (MalQ) [AYY99816.1]
GH87
  EGY19_30875 [AYZ01659.1]
  EGY19_27265 [AYZ01038.1]
GH102
  EGY19_16170 [AYY99794.1]
GH103
  EGY19_03910 (MltB) [AYY96678.1]
GH104
  EGY19_09585 [AYY97674.1]
GH108
  EGY19_05420 [AYY96941.1]
GH171
  EGY19_19720 [AYY99638.1]
GH176
  EGY19_31055 [AYZ01693.1]
GHnc
  EGY19_28395 [AYZ01930.1]
  EGY19_00080 [AYY96014.1]
  EGY19_30665 [AYZ01622.1]
  EGY19_05700 [AYY96989.1]
  EGY19_00790 [AYY96134.1]
  EGY19_08430 (MltG) [AYY97476.1]
GHnc+GH13
  EGY19_17430 [AYY99243.1]
GT1
  EGY19_24515 [AYZ00541.1]
GT2
  EGY19_17680 [AYY99287.1]
  EGY19_02990 (fragment) [AYY96520.1]
  EGY19_26745 (PgaC) [AYZ00945.1]
  EGY19_02985 [AYY98803.1]
  EGY19_08260 [AYY97445.1]
  EGY19_25000 [AYZ01871.1]
  EGY19_10890 [AYY97893.1]
  EGY19_22420 [AYZ00169.1]
  EGY19_17655 [AYY99282.1]
  EGY19_03035 [AYY96527.1]
  EGY19_27125 [AYZ01013.1]
  EGY19_02935 [AYY96511.1]
  EGY19_02950 [AYY96514.1]
  EGY19_10900 [AYY97895.1]
  EGY19_05785 [AYY97005.1]
  EGY19_02410 [AYY96416.1]
GT2+GH26
  EGY19_30595 [AYZ01610.1]
GT4
  EGY19_02375 [AYY96409.1]
  EGY19_02970 [AYY96517.1]
  EGY19_17635 [AYY99278.1]
  EGY19_25015 [AYZ00630.1]
  EGY19_27250 [AYZ01035.1]
  EGY19_25020 [AYZ00631.1]
  EGY19_10690 [AYY97855.1]
  EGY19_03030 [AYY96526.1]
  EGY19_04455 [AYY96775.1]
  EGY19_00605 [AYY96101.1]
  EGY19_27240 [AYZ01033.1]
  EGY19_27255 [AYZ01036.1]
  EGY19_08390 [AYY97468.1]
  EGY19_17670 [AYY99285.1]
GT4+GT4
  EGY19_25985 [AYZ00808.1]
GT9
  EGY19_17205 [AYY99203.1]
  EGY19_03050 (WaaC) [AYY96530.1]
  EGY19_17690 [AYY99289.1]
  EGY19_17675 [AYY99286.1]
  EGY19_12605 (WaaF) [AYY98202.1]
  EGY19_17215 [AYY99205.1]
  EGY19_03510 (WaaC) [AYY96609.1]
  EGY19_10905 [AYY97896.1]
GT17
  EGY19_10895 [AYY97894.1]
GT19
  EGY19_09030 [AYY97582.1]
GT20
  EGY19_11235 (OtsA) [AYY97958.1]
  EGY19_28420 (OtsA) [AYZ01230.1]
  EGY19_04445 (OtsA) [AYY96773.1]
GT21
  EGY19_04525 [AYY96788.1]
GT28
  EGY19_01250 (MurG) [AYY96205.1]
GT30
  EGY19_03060 [AYY96532.1]
GT51
  EGY19_15805 [AYY98974.1]
  EGY19_21995 [AYZ00094.1]
  EGY19_28925 (PbpC) [AYZ01940.1]
  EGY19_21230 [AYY99972.1]
  EGY19_01535 (MtgA) [AYY96259.1]
  EGY19_08750 [AYY97531.1]
  EGY19_28000 [AYZ01921.1]
GT83
  EGY19_08245 [AYY97442.1]
GT104
  EGY19_04350 (EarP) [AYY96758.1]
GT107
  EGY19_02370 [AYY96408.1]
GT119
  EGY19_01245 (FtsW) [AYY96204.1]
  EGY19_15220 (RodA) [AYY98672.1]
GT121
  EGY19_10885 [AYY97892.1]
GTnc
  EGY19_25005 [AYZ00628.1]
  EGY19_02395 [AYY96413.1]
  EGY19_17210 [AYY99204.1]
CE4
  EGY19_08830 (PuuE) [AYY97546.1]
CE4+GH153
  EGY19_26750 (PgaB) [AYZ00946.1]
CE9
  EGY19_13505 (NagA) [AYY98361.1]
CE11
  EGY19_01290 [AYY96212.1]
  EGY19_02450 [AYY96424.1]
CBM32
  EGY19_20790 [AYY99897.1]
CBM48+GH13
  EGY19_17450 (TreZ) [AYY99246.1]
CBM50
  EGY19_08050 [AYY97409.1]
  EGY19_05465 [AYY96947.1]
  EGY19_29155 [AYZ01356.1]
  EGY19_08365 (LysM) [AYY97464.1]
  EGY19_25645 [AYZ00745.1]
CBMnc+GH13
  EGY19_17440 (GlgB) [AYY99245.1]